Organism: Trifolium pratense
Source: MapMan bin assignment (PLAZA 5.0)

Genes assigned to this bin (1):
- TPR.G19059

MapMan bin: Lipid metabolism > lipid degradation > fatty acid degradation > glyoxylate cycle > isocitrate lyase
Identifier: 5.7.3.6.3
Parent bin: Lipid metabolism > lipid degradation > fatty acid degradation > glyoxylate cycle
